Glyoxylate and dicarboxylate metabolism - Parabacteroides johnsonii
KEGG pathway pjo00630
Organism: Parabacteroides johnsonii (Prokaryotes > Bacteria > Bacteroidota > Parabacteroides)
The steps and any description are KEGG's general ones. This genome's genes are matched to them by orthology.
Class: Metabolism > Carbohydrate metabolism

[Glyoxylate cycle (module M00012, partly present)]
1. Acetyl-CoA + Oxaloacetate <=> Citrate. Citrate + CoA <=> Acetyl-CoA + H2O + Oxaloacetate (R00351, EC 2.3.3.1, 2.3.3.5). Catalysed by citrate synthase: LK449_08270.
2. Citrate <=> cis-Aconitate. Citrate <=> cis-Aconitate + H2O (R01325, EC 4.2.1.3). Catalysed by aconitate hydratase: LK449_08280.
3. cis-Aconitate <=> Isocitrate. Isocitrate <=> cis-Aconitate + H2O (R01900, EC 4.2.1.3). Catalysed by aconitate hydratase: LK449_08280.
4. Isocitrate => Glyoxylate. Reaction R00479. No gene is listed for this step.
5. Acetyl-CoA + Glyoxylate => (S)-Malate. Reaction R00472 or R00473 then R10612. No gene is listed for this step.
6. (S)-Malate <=> Oxaloacetate. (S)-Malate + NAD+ <=> Oxaloacetate + NADH + H+ (R00342, EC 1.1.1.37). Catalysed by malate dehydrogenase: LK449_08015, mdh (LK449_11505).

[Propanoyl-CoA metabolism, propanoyl-CoA => succinyl-CoA (module M00741, partly present)]
1. Propanoyl-CoA => (S)-Methylmalonyl-CoA. ATP + Propanoyl-CoA + HCO3- <=> ADP + Orthophosphate + (S)-Methylmalonyl-CoA (R01859, EC 6.4.1.3). Catalysed by propionyl-CoA carboxylase beta subunit: LK449_18350.
2. (S)-Methylmalonyl-CoA => (R)-Methylmalonyl-CoA. (R)-Methylmalonyl-CoA <=> (S)-Methylmalonyl-CoA (R02765, EC 5.1.99.1). Catalysed by methylmalonyl-CoA/ethylmalonyl-CoA epimerase: mce (LK449_10210).
3. (R)-Methylmalonyl-CoA <=> Succinyl-CoA (R00833, EC 5.4.99.2). Catalysed by methylmalonyl-CoA mutase: scpA (LK449_12925), mutA (LK449_12930).

[Further reactions]
* (2S)-Ethylmalonyl-CoA <=> (2R)-Ethylmalonyl-CoA (R09979, EC 5.1.99.1). Catalysed by methylmalonyl-CoA/ethylmalonyl-CoA epimerase: mce.
* 2-Phosphoglycolate => Glycolate. 2-Phosphoglycolate + H2O <=> Glycolate + Orthophosphate (R01334, EC 3.1.3.18). Catalysed by phosphoglycolate phosphatase: LK449_12830.
* Hydrogen peroxide => Oxygen. 2 Hydrogen peroxide <=> Oxygen + 2 H2O (R00009, EC 1.11.1.6). Catalysed by catalase: LK449_08480.
* Glycine => L-Serine. 5,10-Methylenetetrahydrofolate + Glycine + H2O <=> Tetrahydrofolate + L-Serine (R00945, EC 2.1.2.1). Catalysed by glycine hydroxymethyltransferase: LK449_07645.
* Glycine => Ammonia. Glycine + Tetrahydrofolate + NAD+ <=> 5,10-Methylenetetrahydrofolate + Ammonia + CO2 + NADH + H+ (R01221, EC 1.4.1.27). Catalysed by glycine cleavage system P protein (glycine dehydrogenase): gcvP (LK449_11285); dihydrolipoyl dehydrogenase: lpdA (LK449_08110), lpdA (LK449_16765); glycine cleavage system T protein (aminomethyltransferase): gcvT (LK449_09385); glycine cleavage system H protein: gcvH (LK449_16125).
* Glycolaldehyde <=> Glycolate. Glycolaldehyde + NAD+ + H2O <=> Glycolate + NADH + H+ (R01333, EC 1.2.1.21). Catalysed by lactaldehyde dehydrogenase / glycolaldehyde dehydrogenase: aldA (LK449_07280).
* L-Glutamate => L-Glutamine. ATP + L-Glutamate + Ammonia <=> ADP + Orthophosphate + L-Glutamine (R00253, EC 6.3.1.2). Catalysed by glutamine synthetase: LK449_00775, LK449_08785, LK449_11800.
* Hydroxypyruvate <=> 2-Hydroxy-3-oxopropanoate (R01394, EC 5.3.1.22). Catalysed by hydroxypyruvate isomerase: LK449_16865.
* D-Glycerate => 2-Phospho-D-glycerate. D-Glycerate + ATP <=> 2-Phospho-D-glycerate + ADP (R08572, EC 2.7.1.165). Catalysed by glycerate 2-kinase: LK449_05210.
* Acetate => Acetyl-CoA. ATP + Acetate + CoA <=> AMP + Diphosphate + Acetyl-CoA (R00235, EC 6.2.1.1). Catalysed by acetyl-CoA synthetase: LK449_01150.
* 4-Hydroxy-2-oxoglutarate <=> Pyruvate + Glyoxylate (R00470, EC 4.1.3.42). Catalysed by 2-dehydro-3-deoxyphosphogluconate aldolase / (4S)-4-hydroxy-2-oxoglutarate aldolase: LK449_15800.

[Compounds on the reference map, across all species]
Oxygen; CO2; Ammonia; Pyruvate; Acetyl-CoA; L-Glutamate; 2-Oxoglutarate; Hydrogen peroxide; Acetate; Oxaloacetate; Glycine; Succinate; Glyoxylate; Formate; L-Glutamine; L-Serine; Succinyl-CoA; Propanoyl-CoA; Glycerone phosphate; Butanoyl-CoA; (S)-Malate; Citrate; Glycolate; Hydroxypyruvate; 3-Phospho-D-glycerate; Oxalate; D-Glycerate; Glycolaldehyde; Isocitrate; Oxalyl-CoA; Acetoacetyl-CoA; cis-Aconitate; meso-Tartaric acid; 2-Phospho-D-glycerate; (S)-Methylmalonyl-CoA; Formyl-CoA; Crotonoyl-CoA; Pentanoyl-CoA; (R,R)-Tartaric acid; Dihydroxyfumarate; 2-Phosphoglycolate; 4-Hydroxy-2-oxoglutarate; 2-Hydroxy-3-oxopropanoate; D-Ribulose 1,5-bisphosphate; (R)-Methylmalonyl-CoA; Ethylene glycol; Mesaconate; 3-Ethylmalate; 3-Oxalomalate; 3-Propylmalate; Formyl phosphate; 2-Hydroxy-3-oxoadipate; 2-Hydroxy-3-oxosuccinate; trans-2,3-Epoxysuccinate; (R)-3-Hydroxybutanoyl-CoA; L-threo-3-Methylaspartate; L-Malyl-CoA; L-erythro-3-Methylmalyl-CoA; 2-Methylfumaryl-CoA; N-Formylderivatives; (2S)-Ethylmalonyl-CoA; (2S)-Methylsuccinyl-CoA; (2R)-Ethylmalonyl-CoA; D-Ribulose 1-phosphate

[Modules complete in this genome]
* Glycine cleavage system (M00621)

[Related pathways]
* Glycolysis / Gluconeogenesis; Citrate cycle (TCA cycle); Pentose phosphate pathway; Ascorbate and aldarate metabolism; Fatty acid degradation; Purine metabolism; Alanine, aspartate and glutamate metabolism; Glycine, serine and threonine metabolism; Pyruvate metabolism; Carbon fixation by Calvin cycle; Vitamin B6 metabolism; Nitrogen metabolism
